Histidine metabolism in Prauserella rugosa NRRL B 2295
Subsystem of EMBL GEMs Prauserella rugosa NRRL B 2295, a genome-scale metabolic model of Prauserella rugosa NRRL B 2295. It holds 17 reactions and 19 genes.
The model file names no subsystems; reactions are grouped by the subsystem or pathway that their identifiers have in BiGG, VMH, KEGG or MetaCyc, so a group may be only a fragment of its pathway.

- Allantoate + H2O ⇌ (-)-Ureidoglycolate + Urea in the cytosol. Allantoate amidinohydrolase  reversible (EC 3.5.3.4), encoded by WP_030531232.1.
- ATP + Alpha-D-Ribose 5-phosphate ⇌ AMP + H+ + 5-Phospho-alpha-D-ribose 1-diphosphate in the cytosol. Phosphoribosylpyrophosphate synthetase (EC 2.7.6.1), encoded by WP_030531642.1.
- ATP + 5-Phospho-alpha-D-ribose 1-diphosphate → Diphosphate + 1-(5-Phosphoribosyl)-ATP in the cytosol. ATP phosphoribosyltransferase (EC 2.4.2.17), encoded by WP_030532676.1.
- H2O + 1-(5-Phosphoribosyl)-ATP → H+ + Diphosphate + 1-(5-Phosphoribosyl)-AMP in the cytosol. Phosphoribosyl-ATP pyrophosphatase (EC 3.6.1.31), encoded by WP_030532675.1.
- H2O + 1-(5-Phosphoribosyl)-AMP → 1-(5-Phosphoribosyl)-5-[(5-phosphoribosylamino)methylideneamino]imidazole-4-carboxamide in the cytosol. Phosphoribosyl-AMP cyclohydrolase (EC 3.5.4.19), encoded by WP_051757496.1.
- 1-(5-Phosphoribosyl)-5-[(5-phosphoribosylamino)methylideneamino]imidazole-4-carboxamide ⇌ 5-[(5-phospho-1-deoxyribulos-1-ylamino)methylideneamino]-1-(5-phosphoribosyl)imidazole-4-carboxamide in the cytosol. 1-(5-phosphoribosyl)-5-[(5-phosphoribosylamino)methylideneamino)imidazole-4-carboxamide isomerase (EC 5.3.1.16), encoded by WP_030530903.1.
- L-Glutamine + 5-[(5-phospho-1-deoxyribulos-1-ylamino)methylideneamino]-1-(5-phosphoribosyl)imidazole-4-carboxamide → 5-Amino-1-(5-Phospho-D-ribosyl)imidazole-4-carboxamide + D-erythro-1-(Imidazol-4-yl)glycerol 3-phosphate + L-Glutamate + H+ in the cytosol. Imidazole-glycerol-3-phosphate synthase (EC 4.1.3.-), encoded by WP_030530900.1.
- D-erythro-1-(Imidazol-4-yl)glycerol 3-phosphate → H2O + 3-(Imidazol-4-yl)-2-oxopropyl phosphate in the cytosol. Imidazoleglycerol-phosphate dehydratase (EC 4.2.1.19), encoded by WP_030531067.1.
- L-Glutamate + 3-(Imidazol-4-yl)-2-oxopropyl phosphate → 2-Oxoglutarate + L-Histidinol phosphate in the cytosol. Histidinol-phosphate transaminase (EC 2.6.1.9), encoded by WP_030531068.1 or WP_030531353.1 or WP_051757343.1.
- H2O + L-Histidinol phosphate → L-Histidinol + Phosphate in the cytosol. Histidinol-phosphatase (EC 3.1.3.15), encoded by WP_030533858.1 or WP_051757378.1.
- H2O + L-Histidinol + 2 NAD+ → 3 H+ + L-Histidine + 2 NADH in the cytosol. Histidinol dehydrogenase (EC 1.1.1.23), encoded by WP_030531069.1 or WP_084705776.1.
- L-Histidine → Ammonium + Urocanate in the cytosol. Histidase r (EC 4.3.1.3), encoded by WP_030531477.1.
- H2O + Urocanate → 4-Imidazolone-5-propanoate in the cytosol. Urocanase (EC 4.2.1.49), encoded by WP_030531476.1.
- H2O + 4-Imidazolone-5-propanoate → H+ + N-Formimidoyl-L-glutamate in the cytosol. Imidazolonepropionase (EC 3.5.2.7), encoded by WP_030531473.1.
- H+ + H2O + N-Formimidoyl-L-glutamate → L-Glutamate + Formamide in the cytosol. Formimidoylglutamase (EC 3.5.3.8), no gene assigned.
- 2 H+ + H2O + N-Formimidoyl-L-glutamate → Ammonia + N-Formyl-L-glutamate in the cytosol. FORGLUIH (EC 3.5.3.13), encoded by WP_030531474.1.
- H2O + N-Formyl-L-glutamate → Formate + L-Glutamate + 2 H+ in the cytosol. N-Formyl-L-glutamate amidohydrolase (EC 3.5.1.68), no gene assigned.

Genes: WP_030531232.1, WP_030532676.1, WP_030531474.1, WP_030531477.1, WP_030531069.1, WP_084705776.1, WP_030533858.1, WP_051757378.1, WP_030531068.1, WP_030531353.1, WP_051757343.1, WP_030530900.1, WP_030531067.1, WP_030531473.1, WP_051757496.1, WP_030532675.1, WP_030530903.1, WP_030531642.1, WP_030531476.1